AGORA2 Lactobacillus salivarius GJ 24: Glutathione metabolism
Organism: Lactobacillus salivarius GJ 24
4 reactions and 5 genes.
Reactions are grouped by the subsystem they have in other AGORA2 strains.

reaction | equation | compartment | EC | gene rule | PMID
Alanyl Aminopeptidase (Cys-Gly) | L-cysteinylglycine + H2O -> L-cysteine + Glycine | cytoplasm | 3.4.11.1, 3.4.11.2, 3.4.11.23, 3.4.13.-, 3.4.13.18 | LSGJ_RS03775 or LSGJ_RS04680 or WP_034997610.1 | -
Gamma-Glutamylcysteine Synthetase | ATP + L-cysteine + L-glutamate -> ADP + gamma-L-Glutamyl-L-cysteine + H+ + phosphate | cytoplasm | 6.3.2.2 | LSGJ_RS00975 or WP_003707265.1 | -
Glutathione Synthetase | ATP + gamma-L-Glutamyl-L-cysteine + Glycine -> ADP + Reduced glutathione + H+ + phosphate | cytoplasm | 6.3.2.3 | - | -
Gamma-glutamyltransferase | L-cysteinylglycine + L-glutamate -> Reduced glutathione + H2O | cytoplasm | 2.3.2.2 | - | -